Type V secretion system in Methylobacillus flagellatus KT

Genome GCF_000013705.1 (Betaproteobacteria); 2 of 4 orthologous groups present.

- FhaC, Two-partner (type Vb) secretion system  protein, HlyB/FhaC/ShlB/HecB family (COG2831): MFLA_RS02470 (WP_011478851.1, 572 aa), MFLA_RS06580 (WP_011479507.1, 565 aa), MFLA_RS12285 (WP_011480624.1, 547 aa)
- TamB, Autotransporter translocation and assembly protein TamB (COG2911): MFLA_RS09315 (WP_011480042.1, 1056 aa)
Not found in this genome: Hia (COG5295), EstA (COG5571)
